trans-lycopene biosynthesis II (oxygenic phototrophs and green sulfur bacteria)

Organism: Capsella grandiflora
Source: CgrandifloraCyc enzyme list, placed on PMN pathways by enzyme name (computationally predicted pathway/genome database)

Reaction steps:
1. 2 geranylgeranyl diphosphate => prephytoene diphosphate + diphosphate (EC 2.5.1.32; 2.5.1.32-RXN)
   no enzyme is linked to this step in the database
2. prephytoene diphosphate => 15-cis-phytoene + diphosphate (EC 2.5.1.32; RXNARA-8002)
   no enzyme is linked to this step in the database
3. 15-cis-phytoene + a plastoquinone => 15,9'-di-cis-phytofluene + a plastoquinol (RXN-12243)
   enzyme: 15-cis phytoene desaturase, encoded by Cagra.2515s0048, Cagra.0541s0003, Cagra.6617s0001
4. 15,9'-di-cis-phytofluene + a plastoquinone => 9,15,9'-tri-cis-ζ-carotene + a plastoquinol (RXN-12244)
   enzyme: 15-cis phytoene desaturase, encoded by Cagra.2515s0048, Cagra.0541s0003, Cagra.6617s0001
5. 9,15,9'-tri-cis-ζ-carotene <=> 9,9'-di-cis-ζ-carotene (EC 5.2.1.12; RXN-11354; spontaneous)
   enzyme: zeta-carotene isomerase, encoded by Cagra.15036s0057
6. 9,9'-di-cis-ζ-carotene + an electron-transfer quinone => 7,9,9'-cis-neurosporene + an electron-transfer quinol (RXN-11356)
   enzyme: zeta-carotene desaturase, encoded by Cagra.9490s0016
7. 7,9,9'-cis-neurosporene + an electron-transfer quinone => prolycopene + an electron-transfer quinol (RXN-11357)
   no enzyme is linked to this step in the database
8. prolycopene => all-trans-lycopene (EC 5.2.1.13; RXN-8042)
   enzyme: prolycopene isomerase, encoded by Cagra.1671s0305, Cagra.10303s0002

Genes (7): Cagra.2515s0048, Cagra.0541s0003, Cagra.6617s0001, Cagra.15036s0057, Cagra.9490s0016, Cagra.1671s0305, Cagra.10303s0002

Identifier: PWY-6475
Pathway class: Lycopene Biosynthesis
Part of: superpathway of carotenoid biosynthesis in plants
Linked pathways: geranylgeranyl diphosphate -> geranylgeranyl diphosphate biosynthesis
Evidence in the reference record: computational

Summary (from the reference record of this pathway):
General Background all-trans-lycopene is a bright red carotenoid pigment and phytochemical found in many photosynthetic organisms. Its name is derived from the name of the tomato plant, Solanum lycopersicum, in which it is found in large amounts. all-trans-lycopene is an important intermediate in the biosynthesis of many carotenoids, which are responsible for pigmentation, photosynthesis, and photo-protection in plants, algae, and other photosynthetic organisms. About This Pathway The first committed step of carotenoid biosynthesis is that of the formation of 15-cis-phytoene from all-trans-geranyl-geranyl diphosphate. This conversion is in fact a two-step reaction catalyzed by the enzyme phytoene synthase. Bacteria and plants differ in their conversion of 15-cis-phytoene to all-trans-lycopene. This pathway describes the pathway found in plant and cyanobacteria, while the bacterial pathway is described in trans-lycopene biosynthesis I (bacteria). The first committed step of carotenoid biosynthesis is that of the formation of 15-cis-phytoene from all-trans-geranyl-geranyl diphosphate. This conversion is in fact a two-step reaction catalyzed by the enzyme phytoene synthase. In plants 15-cis-phytoene then undergoes a series of four desaturation reactions leading to the formation of all-trans-lycopene via 9,15,9'-tri-cis-ζ-carotene, 9,9'-di-cis-ζ-carotene and prolycopene. To catalyze this transofrmation, plants and cyanobacteria require two phylogenetically related desaturases and two isomerases, encoded by PDS, Z-ISO, ZDS and CRTISO. The first desaturase, phytoene desaturase (PDS), removes two hydrogens and introduces trans double bonds at 11 and 11', along with a cis bond at the 9 and 9' double bond positions, producing 9,15,9'-tri-cis-ζ-carotene which is isomerized at the 15-cis double bond to 9,9'-di-cis-ζ-carotene by ζ-carotene isomerase (Z-ISO). The downstream steps in the pathway are still under investigation. In one proposed route for all-trans-lycopene formation, the second desaturase, ζ-carotene desaturase (ZDS), removes two hydrogens and introduces cis double bonds at the 7 and 7' positions, leading to formation of conjugated cis double bonds at 7,9 and 7', 9'. Finally, the second isomerase, carotene isomerase (CRTISO), isomerizes the cis double bonds at 7,9 and 7', 9', producing all-trans-lycopene [PMID 18948076, 20335404]. The accumulation of prolycopene in tangerine tomato mutants [PMID 15557094], as well as the biochemical activities tested for CRTISO and ZDS support the existence of this branch of the pathway [PMID 18948076, 15557094]. However, in vitro enzymatic assays reveal that carotene isomerase (CRTISO) can also act directly on 7,9,9'-cis-neurosporene indicating that an isomerization of this intermediate might precede the second desaturation. If this is the case, then the following reaction from 9'-cis-neurosporene to 7',9'-cis-lycopene would be expected to be catalyzed by a ZDS enzyme. The final proposed step in this pathway has not been experimentally verified but researchers hypothesize that CRTISO would catalyze this alternate reaction that leads to the production of all-trans-lycopene [PMID 15557094]. Additional assays revealed that plants use oxidized plastoquinones as electron acceptors in the desaturation sequence. Further research will be required to determine whether different plant species use one or more of these alternative routes for producing all-trans-lycopene in vivo.
